A KEGG organism pathway
Organism: Lolium perenne (perennial ryegrass) (Eukaryotes > Plants > Monocots > Grass family)
Derived from the reference map by orthology, which does not show that the pathway is active here.

Reaction sequence 1:
Step 1: L-Aspartate => 4-Phospho-L-aspartate. ATP + L-Aspartate <=> ADP + 4-Phospho-L-aspartate (R00480, EC 2.7.2.4). Catalysed by aspartate kinase: 127291770, 127291776, 127345479; bifunctional aspartokinase / homoserine dehydrogenase 1: 127300585.
Step 2: 4-Phospho-L-aspartate => L-Aspartate 4-semialdehyde. L-Aspartate 4-semialdehyde + Orthophosphate + NADP+ <=> 4-Phospho-L-aspartate + NADPH + H+ (R02291, EC 1.2.1.11). Catalysed by aspartate-semialdehyde dehydrogenase: 127292734.
Step 3: L-Aspartate 4-semialdehyde <=> L-Homoserine. L-Homoserine + NAD+ <=> L-Aspartate 4-semialdehyde + NADH + H+ (R01773, EC 1.1.1.3). Catalysed by bifunctional aspartokinase / homoserine dehydrogenase 1: 127300585. Alternatively: L-Homoserine + NADP+ <=> L-Aspartate 4-semialdehyde + NADPH + H+ (R01775, EC 1.1.1.3). Catalysed by bifunctional aspartokinase / homoserine dehydrogenase 1: 127300585.
Step 4: L-Homoserine => O-Phospho-L-homoserine. ATP + L-Homoserine <=> ADP + O-Phospho-L-homoserine (R01771, EC 2.7.1.39). Catalysed by homoserine kinase: 127302415, 127331850.
Step 5: O-Phospho-L-homoserine => L-Threonine. O-Phospho-L-homoserine + H2O <=> L-Threonine + Orthophosphate (R01466, EC 4.2.3.1). Catalysed by threonine synthase: 127327438, 127343444.

Reaction sequence 2:
Step 1: 3-Phospho-D-glycerate <=> 3-Phosphonooxypyruvate. 3-Phospho-D-glycerate + NAD+ <=> 3-Phosphonooxypyruvate + NADH + H+ (R01513, EC 1.1.1.95). Catalysed by D-3-phosphoglycerate dehydrogenase / 2-oxoglutarate reductase: 127311701, 127318467, 127336881.
Step 2: 3-Phosphonooxypyruvate <=> O-Phospho-L-serine. O-Phospho-L-serine + 2-Oxoglutarate <=> 3-Phosphonooxypyruvate + L-Glutamate (R04173, EC 2.6.1.52). Catalysed by phosphoserine aminotransferase: 127296789.
Step 3: O-Phospho-L-serine => L-Serine. O-Phospho-L-serine + H2O <=> L-Serine + Orthophosphate (R00582, EC 3.1.3.3). Catalysed by phosphoserine phosphatase: 127295147, 127299514.

Reaction sequence 3:
Step 1: Choline => Betaine aldehyde. Choline + Oxygen + 2 Reduced ferredoxin + 2 H+ <=> Betaine aldehyde + 2 H2O + 2 Oxidized ferredoxin (R07409, EC 1.14.15.7). Catalysed by choline monooxygenase: 127312471.
Step 2: Betaine aldehyde => Betaine. Betaine aldehyde + NAD+ + H2O <=> Betaine + NADH + 2 H+ (R02565, EC 1.2.1.8). Catalysed by betaine-aldehyde dehydrogenase: 127318718, 127335157; aldehyde dehydrogenase family 7 member A1: 127301419. Alternatively: Betaine aldehyde + NADP+ + H2O <=> Betaine + NADPH + 2 H+ (R02566, EC 1.2.1.8). Catalysed by betaine-aldehyde dehydrogenase: 127318718, 127335157; aldehyde dehydrogenase family 7 member A1: 127301419.

Reaction sequence 4:
Step 1: Glycine + Lipoylprotein <=> [Protein]-S8-aminomethyldihydrolipoyllysine + CO2 (R03425, EC 1.4.4.2). Catalysed by glycine cleavage system P protein (glycine dehydrogenase): 127343572.
Step 2: [Protein]-S8-aminomethyldihydrolipoyllysine + Tetrahydrofolate <=> Dihydrolipoylprotein + 5,10-Methylenetetrahydrofolate + Ammonia (R04125, EC 2.1.2.10). Catalysed by glycine cleavage system T protein (aminomethyltransferase): 127337074.
Step 3: Dihydrolipoylprotein => Lipoylprotein. Dihydrolipoylprotein + NAD+ <=> Lipoylprotein + NADH + H+ (R03815, EC 1.8.1.4). Catalysed by dihydrolipoyl dehydrogenase: 127291795, 127292417, 127326972, 127327076.
Step 4: From the substrate of step 2: Glycine + Tetrahydrofolate => Ammonia + 5,10-Methylenetetrahydrofolate. Glycine + Tetrahydrofolate + NAD+ <=> 5,10-Methylenetetrahydrofolate + Ammonia + CO2 + NADH + H+ (R01221, EC 1.4.1.27). Catalysed by glycine cleavage system P protein (glycine dehydrogenase): 127343572; dihydrolipoyl dehydrogenase: 127291795, 127292417, 127326972, 127327076; glycine cleavage system T protein (aminomethyltransferase): 127337074; glycine cleavage system H protein: 127305771, 127308002.

Reaction sequence 5 (genes listed for only part of it):
Step 1: Betaine => N,N-Dimethylglycine. Reaction R13016. No gene is listed for this step.
Step 2: N,N-Dimethylglycine => Sarcosine. Reaction R01564 or R01565 or R13028. No gene is listed for this step.
Step 3: Sarcosine => Glycine. Sarcosine + H2O + Oxygen <=> Glycine + Formaldehyde + Hydrogen peroxide (R00610, EC 1.5.3.1). Catalysed by sarcosine oxidase / L-pipecolate oxidase: 127301804, 127302209, 127302210, 127312233.
Step 4: Glycine <=> L-Serine. 5,10-Methylenetetrahydrofolate + Glycine + H2O <=> Tetrahydrofolate + L-Serine (R00945, EC 2.1.2.1). Catalysed by glycine hydroxymethyltransferase: 127293668, 127295011, 127327809, 127344183, 127345899.
Step 5: L-Serine => Pyruvate. L-Serine <=> Pyruvate + Ammonia (R00220, EC 4.3.1.19). Catalysed by threonine dehydratase: 127293167.

Further reactions:
  L-Threonine <=> Glycine. L-Threonine <=> Glycine + Acetaldehyde (R00751, EC 4.1.2.48). Catalysed by threonine aldolase: 127311544, 127311548, 127335601.
  Aminoacetone => Methylglyoxal. Aminoacetone + H2O + Oxygen <=> Methylglyoxal + Ammonia + Hydrogen peroxide (R02529, EC 1.4.3.21). Catalysed by primary-amine oxidase: 127307342, 127315802, 127328655, 127331295, 127332969, 127335249.
  Glycine <=> Glyoxylate. Glycine + 2-Oxoglutarate <=> Glyoxylate + L-Glutamate (R00372, EC 2.6.1.4, 2.6.1.44). Catalysed by alanine-glyoxylate transaminase / (R)-3-amino-2-methylpropionate-pyruvate transaminase: 127296920, 127319278, 127331565; alanine-glyoxylate transaminase / serine-glyoxylate transaminase / serine-pyruvate transaminase: 127316893; glutamate--glyoxylate aminotransferase: 127334108.
  Glycine <=> L-Allothreonine. L-Allothreonine <=> Glycine + Acetaldehyde (R06171, EC 4.1.2.48). Catalysed by threonine aldolase: 127311544, 127311548, 127335601.
  L-Threonine => 2-Oxobutanoate. L-Threonine <=> 2-Oxobutanoate + Ammonia (R00996, EC 4.3.1.19). Catalysed by threonine dehydratase: 127293167.
  L-Serine <=> Hydroxypyruvate. L-Serine + Pyruvate <=> Hydroxypyruvate + L-Alanine (R00585, EC 2.6.1.51). Catalysed by alanine-glyoxylate transaminase / serine-glyoxylate transaminase / serine-pyruvate transaminase: 127316893.
  L-Serine <=> Glycine. L-Serine + Glyoxylate <=> Hydroxypyruvate + Glycine (R00588, EC 2.6.1.45). Catalysed by alanine-glyoxylate transaminase / serine-glyoxylate transaminase / serine-pyruvate transaminase: 127316893.
  L-Serine <=> D-Serine (R00589, EC 5.1.1.18). Catalysed by serine racemase: 127336008.
  L-Serine => L-Tryptophan. L-Serine + Indoleglycerol phosphate <=> L-Tryptophan + D-Glyceraldehyde 3-phosphate + H2O (R02722, EC 4.2.1.20). Catalysed by tryptophan synthase alpha chain: 127292391, 127322081; tryptophan synthase beta chain: 127314449; tryptophan synthase beta chain: 127312742.
  D-Glycerate <=> Hydroxypyruvate. D-Glycerate + NAD+ <=> Hydroxypyruvate + NADH + H+ (R01388, EC 1.1.1.29, 1.1.1.81). Catalysed by glycerate dehydrogenase: 139831944; glyoxylate/hydroxypyruvate reductase: 127320779, 127330970, 127330975, 127330977, 127330990, 127330991.
  D-Glycerate <=> Hydroxypyruvate. D-Glycerate + NADP+ <=> Hydroxypyruvate + NADPH + H+ (R01392, EC 1.1.1.79, 1.1.1.81). Catalysed by glyoxylate/hydroxypyruvate reductase: 127320779, 127330970, 127330975, 127330977, 127330990, 127330991.
  D-Glycerate => 3-Phospho-D-glycerate. ATP + D-Glycerate <=> ADP + 3-Phospho-D-glycerate (R01514, EC 2.7.1.31). Catalysed by D-glycerate 3-kinase: 127343359.
  2-Phospho-D-glycerate <=> 3-Phospho-D-glycerate (R01518, EC 5.4.2.11, 5.4.2.12). Catalysed by 2,3-bisphosphoglycerate-dependent phosphoglycerate mutase: 127306166, 127317617; 2,3-bisphosphoglycerate-independent phosphoglycerate mutase: 127323406, 127344817; 2,3-bisphosphoglycerate-dependent phosphoglycerate mutase: 127323748.

Name of this pathway: Glycine, serine and threonine metabolism - Lolium perenne (perennial ryegrass)
KEGG pathway lper00260
Class: Metabolism > Amino acid metabolism

Modules complete in this genome:
  Serine biosynthesis, glycerate-3P => serine (M00020)
  Threonine biosynthesis, aspartate => homoserine => threonine (M00018)
  Betaine biosynthesis, choline => betaine (M00555)
  Glycine cleavage system (M00621)
